Pyridoxal 5'-phosphate salvage in Deinococcus irradiatisoli

Class: Cofactor metabolism. Proteins placed by automatic annotation (unreviewed entries).

Sub-pathway: pyridoxal 5'-phosphate from pyridoxal
Step 1 of 1: pyridoxal kinase (EC 2.7.1.35). Genes: pdxY (DKM44_02875, A0A2Z3JFQ5)
  pyridoxal + ATP = pyridoxal 5'-phosphate + ADP + H(+) [RHEA:10224]

Sub-pathway: pyridoxal 5'-phosphate from pyridoxine 5'-phosphate
Step 1 of 1: pyridoxal 5'-phosphate synthase (EC 1.4.3.5). Genes: pdxH (DKM44_07340, A0A2Z3JPX7)
  pyridoxine 5'-phosphate + O2 = pyridoxal 5'-phosphate + H2O2 [RHEA:15149]
  pyridoxamine 5'-phosphate + O2 + H2O = pyridoxal 5'-phosphate + H2O2 + NH4(+) [RHEA:15817]
